AGORA2 Eubacterium sp 3 1 31: Pentose phosphate pathway
Organism: Eubacterium sp 3 1 31
18 reactions and 31 genes.

- ATP + 2-deoxy-D-ribose → 2-deoxy-D-ribose 5-phosphate(2-) + ADP + H+ in the cytosol. Deoxyribokinase (EC 2.7.1.15), encoded by HMPREF0984_RS03035.
- 2-deoxy-D-ribose 5-phosphate(2-) ⇌ Acetaldehyde + Glyceraldehyde 3-phosphate in the cytosol. 2-Deoxy-D-ribose-5-phosphate acetaldehyde-lyase (EC 4.1.2.4), encoded by HMPREF0984_RS09920 or HMPREF0984_RS06635 or HMPREF0984_RS12505 or HMPREF0984_RS02630 or HMPREF0984_RS02190.
- Glyceraldehyde 3-phosphate + Sedoheptulose 7-phosphate ⇌ D-Erythrose 4-phosphate + D-Fructose 6-phosphate in the cytosol. Transaldolase (EC 2.2.1.2), encoded by HMPREF0984_RS08695.
- Sedoheptulose 1,7-bisphosphate ⇌ Dihydroxyacetone phosphate + D-Erythrose 4-phosphate in the cytosol. Sedoheptulose 1,7-bisphosphate D-glyceraldehyde-3-phosphate-lyase (EC 4.1.2.13), encoded by (HMPREF0984_RS08795 or HMPREF0984_RS14120 or HMPREF0984_RS08790 or HMPREF0984_RS08510 or HMPREF0984_RS08015) or HMPREF0984_RS06520.
- D-Erythrose 4-phosphate + D-xylulose 5-phosphate(2-) ⇌ D-Fructose 6-phosphate + Glyceraldehyde 3-phosphate in the cytosol. Transketolase (EC 2.2.1.1), encoded by (HMPREF0984_RS11365 or HMPREF0984_RS07965 or HMPREF0984_RS01440) or (HMPREF0984_RS01435 or HMPREF0984_RS07970 or HMPREF0984_RS11360).
- alpha-D-Ribose 5-phosphate + D-xylulose 5-phosphate(2-) ⇌ Glyceraldehyde 3-phosphate + Sedoheptulose 7-phosphate in the cytosol. Transketolase (EC 2.2.1.1), encoded by (HMPREF0984_RS11365 or HMPREF0984_RS01440 or HMPREF0984_RS07965) or (HMPREF0984_RS11360 or HMPREF0984_RS07970 or HMPREF0984_RS01435).
- ATP + Sedoheptulose 7-phosphate → ADP + H+ + Sedoheptulose 1,7-bisphosphate in the cytosol. ATPSedoheptulose 7-phosphate 1-phosphotransferase (EC 2.7.1.11), encoded by HMPREF0984_RS03515.
- 2-Deoxy-D-ribose 1-phosphate ⇌ 2-deoxy-D-ribose 5-phosphate(2-) in the cytosol. 2-Deoxy-D-Ribose 1-Phosphate 1, 5-Phosphomutase Ec:5.4.2.7, encoded by HMPREF0984_RS05150.
- beta-D-glucose 6-phosphate + NADP+ ⇌ 6-phospho-D-glucono-1,5-lactone + H+ + NADPH in the cytosol. beta-D-Glucose-6-phosphateNADP+ 1-oxoreductase (EC 1.1.1.49), encoded by HMPREF0984_RS05535.
- 6-phospho-D-glucono-1,5-lactone + H2O → 6-Phospho-D-gluconate + H+ in the cytosol. 6-Phosphogluconolactonase (EC 3.1.1.31), encoded by HMPREF0984_RS05545.
- 6-Phospho-D-gluconate + NADP+ → CO2 + NADPH + D-ribulose 5-phosphate(2-) in the cytosol. Phosphogluconate Dehydrogenase (EC 1.1.1.351, 1.1.1.44), encoded by HMPREF0984_RS13810 or HMPREF0984_RS05540.
- D-ribulose 5-phosphate(2-) ⇌ D-xylulose 5-phosphate(2-) in the cytosol. Ribulose 5-Phosphate 3-Epimerase (EC 5.1.3.1), encoded by HMPREF0984_RS07455.
- alpha-D-Ribose 5-phosphate ⇌ D-ribulose 5-phosphate(2-) in the cytosol. Ribose-5-Phosphate Isomerase (EC 5.3.1.6), encoded by (HMPREF0984_RS12650 or HMPREF0984_RS05530) or (HMPREF0984_RS13255 or HMPREF0984_RS07990).
- 6-Phospho-D-gluconate + NAD+ → CO2 + NADH + D-ribulose 5-phosphate(2-) in the cytosol. phosphogluconate dehydrogenase, NAD-dependent, encoded by HMPREF0984_RS13810 or HMPREF0984_RS05540.
- D-Glucose 6-phosphate + NADP+ → 6-phospho-D-glucono-1,5-lactone + H+ + NADPH in the cytosol. glucose 6-phosphate dehydrogenase, encoded by HMPREF0984_RS05535.
- alpha-D-Ribose 1-phosphate ⇌ alpha-D-Ribose 5-phosphate in the cytosol. Phosphopentomutase (EC 5.4.2.-, 5.4.2.2, 5.4.2.7), encoded by HMPREF0984_RS05150.
- ATP + alpha-D-Ribose 5-phosphate ⇌ AMP + H+ + 5-Phospho-alpha-D-ribose 1-diphosphate in the cytosol. Phosphoribosylpyrophosphate Synthetase (EC 2.7.6.1), encoded by HMPREF0984_RS10985.
- ATP + D-ribose → ADP + H+ + alpha-D-Ribose 5-phosphate in the cytosol. Ribokinase (EC 2.7.1.15), encoded by HMPREF0984_RS03035.

Genes: HMPREF0984_RS03035, HMPREF0984_RS09920, HMPREF0984_RS06635, HMPREF0984_RS12505, HMPREF0984_RS02630, HMPREF0984_RS02190, HMPREF0984_RS08795, HMPREF0984_RS14120, HMPREF0984_RS08790, HMPREF0984_RS08510, HMPREF0984_RS08015, HMPREF0984_RS06520, HMPREF0984_RS05535, HMPREF0984_RS13810, HMPREF0984_RS05540, HMPREF0984_RS03515, HMPREF0984_RS05545, HMPREF0984_RS05150, HMPREF0984_RS10985, HMPREF0984_RS07455, HMPREF0984_RS12650, HMPREF0984_RS05530, HMPREF0984_RS13255, HMPREF0984_RS07990, HMPREF0984_RS08695, HMPREF0984_RS11365, HMPREF0984_RS01440, HMPREF0984_RS07965, HMPREF0984_RS11360, HMPREF0984_RS07970, HMPREF0984_RS01435